# Glycosaminoglycan degradation - Buteo buteo (common buzzard)
KEGG pathway bbut00531
Organism: Buteo buteo (common buzzard) (Eukaryotes > Animals > Birds > Accipitriformes)
The steps and any description are KEGG's general ones. This genome's genes are matched to them by orthology.
Only part of this genome's gene assignments is listed here.
Class: Metabolism > Glycan biosynthesis and metabolism

## Heparan sulfate degradation (module M00078, complete in this genome)
Step 1: Heparan sulfate <=> (GlcA)2 (GlcN)1 (GlcNAc)1 (LIdoA)1 (S)4. Heparan sulfate + H2O <=> Heparan sulfate + G13034 (R07811, EC 3.2.1.166, 3.2.1.-). Catalysed by heparanase: HPSE (142034017); heparanase 2: HPSE2 (142030269).
Step 2: (GlcA)2 (GlcN)1 (GlcNAc)1 (LIdoA)1 (S)4 => (GlcA)2 (GlcN)1 (GlcNAc)1 (LIdoA)1 (S)3. G13034 + H2O <=> G13035 + Sulfate (R07812, EC 3.1.6.13). Catalysed by iduronate 2-sulfatase: IDS (142043194).
Step 3: (GlcA)2 (GlcN)1 (GlcNAc)1 (LIdoA)1 (S)3 => (GlcA)2 (GlcN)1 (GlcNAc)1 (S)3. G13035 + H2O <=> G13036 + L-Iduronic acid (R07813, EC 3.2.1.76). Catalysed by L-iduronidase: IDUA (142027264).
Step 4: (GlcA)2 (GlcN)1 (GlcNAc)1 (S)3 => (GlcA)2 (GlcN)1 (GlcNAc)1 (S)2. G13036 + H2O <=> G13037 + Sulfate (R07814, EC 3.10.1.1). Catalysed by N-sulfoglucosamine sulfohydrolase: SGSH (142038622).
Step 5: (GlcA)2 (GlcN)1 (GlcNAc)1 (S)2 => (GlcA)2 (GlcNAc)2 (S)2. Acetyl-CoA + G13037 <=> CoA + G13038 (R07815, EC 2.3.1.78). Catalysed by heparan-alpha-glucosaminide N-acetyltransferase: HGSNAT (142033293).
Step 6: (GlcA)2 (GlcNAc)2 (S)2 => (GlcA)2 (GlcNAc)1 (S)2. G13038 + H2O <=> G13039 + N-Acetyl-D-glucosamine (R07816, EC 3.2.1.50). Catalysed by alpha-N-acetylglucosaminidase: NAGLU (142034805).
Step 7: (GlcA)2 (GlcNAc)1 (S)2 => (GlcA)2 (GlcNAc)1 (S)1. Reaction R07817.
Step 8: (GlcA)2 (GlcNAc)1 (S)1 => (GlcA)1 (GlcNAc)1 (S)1. G13040 + H2O <=> G09660 + D-Glucuronate (R07818, EC 3.2.1.31). Catalysed by beta-glucuronidase: GUSB (142033039).
Step 9: (GlcA)1 (GlcNAc)1 (S)1 => (GlcA)1 (GlcNAc)1. G09660 + H2O <=> G02632 + Sulfate (R07819, EC 3.1.6.14). Catalysed by N-acetylglucosamine-6-sulfatase: GNS (142045002).

## Keratan sulfate degradation (module M00079, complete in this genome)
Step 1: Keratan sulfate => (Gal)2 (GlcNAc)2 (S)3. Reaction R07805.
Step 2: (Gal)2 (GlcNAc)2 (S)3 => (Gal)2 (GlcNAc)2 (S)2. G01945 + H2O <=> G01977 + Sulfate (R07806, EC 3.1.6.4). Catalysed by N-acetylgalactosamine-6-sulfatase: GALNS (142036553).
Step 3: (Gal)2 (GlcNAc)2 (S)2 => (Gal)1 (GlcNAc)2 (S)2. G01977 + H2O <=> G13073 + D-Galactose (R07807, EC 3.2.1.23). Catalysed by beta-galactosidase: GLB1 (142043959).
Step 4: (Gal)1 (GlcNAc)2 (S)2 => (Gal)1 (GlcNAc)2 (S)1. G13073 + H2O <=> G13074 + Sulfate (R07808, EC 3.1.6.14). Catalysed by N-acetylglucosamine-6-sulfatase: GNS.
Step 5: (Gal)1 (GlcNAc)2 (S)1 => (Gal)1 (GlcNAc)1 (S)1. G13074 + H2O <=> G01391 + N-Acetyl-D-glucosamine (R07809, EC 3.2.1.52). Catalysed by hexosaminidase: HEXB (142026770), HEXA (142039244).
- Alternative to steps 4-5: (Gal)1 (GlcNAc)2 (S)2 => (Gal)1 (GlcNAc)1 (S)1. G13073 + H2O <=> G01391 + N-Acetyl-D-glucosamine 6-sulfate (R07810, EC 3.2.1.52). Catalysed by hexosaminidase: HEXB, HEXA.

## Dermatan sulfate degradation (module M00076, complete in this genome)
Step 1: Dermatan sulfate => (GalNAc)2 (GlcA)1 (LIdoA)1 (S)3. Reaction R07820.
Step 2: (GalNAc)2 (GlcA)1 (LIdoA)1 (S)3 => (GalNAc)2 (GlcA)1 (LIdoA)1 (S)2. G13041 + H2O <=> G13042 + Sulfate (R07821, EC 3.1.6.13). Catalysed by iduronate 2-sulfatase: IDS.
Step 3: (GalNAc)2 (GlcA)1 (LIdoA)1 (S)2 => (GalNAc)2 (GlcA)1 (S)2. G13042 + H2O <=> G12336 + L-Iduronic acid (R07822, EC 3.2.1.76). Catalysed by L-iduronidase: IDUA.
Step 4: (GalNAc)2 (GlcA)1 (S)2 => (GalNAc)2 (GlcA)1 (S)1. G12336 + H2O <=> G13043 + Sulfate (R07823, EC 3.1.6.12). Catalysed by arylsulfatase B: ARSB (142027489).
Step 5: (GalNAc)2 (GlcA)1 (S)1 => DWA-2. G13043 + H2O <=> DWA-2 + N-Acetylgalactosamine (R07824, EC 3.2.1.35). Catalysed by hyaluronoglucosaminidase: HYAL4 (142030468), SPAM1 (142030555), 142030556, HYAL3 (142042705), HYAL2 (142042725), HYAL1 (142042821).

## Further reactions
- (GalNAc)2 (GlcA)1 (S)2 => DWA-2. G12336 + H2O <=> DWA-2 + N-Acetylgalactosamine 4-sulfate (R07825, EC 3.2.1.35). Catalysed by hyaluronoglucosaminidase: HYAL4, SPAM1, 142030556, HYAL3, HYAL2, HYAL1.
- Hyaluronic acid => (GlcA)2 (GlcNAc)2. Hyaluronic acid + H2O <=> Hyaluronic acid + G00526 (R10905, EC 3.2.1.35). Catalysed by hyaluronoglucosaminidase: HYAL4, SPAM1, 142030556, HYAL3, HYAL2, HYAL1.
- (GlcA)2 (GlcNAc)2 => (GlcA)1 (GlcNAc)2. G00526 + H2O <=> G00711 + D-Glucuronate (R10830, EC 3.2.1.31). Catalysed by beta-glucuronidase: GUSB.

## Modules complete in this genome
- Dermatan sulfate degradation (M00076)
- Chondroitin sulfate degradation (M00077)
- Heparan sulfate degradation (M00078)
- Keratan sulfate degradation (M00079)
